ADA
Organism: Homo sapiens
Modification: phosphorylation
Evidence: text mining, prediction, high-throughput screens or automatic expansion of pathway diagrams; not curated as such by hand; the effect may be indirect
Protein name: Adenosine deaminase

Proteins and sites reported downstream:
1. CDK2: Thr160 [REACH; PMID 26398439]
2. RB1: Ser795 [REACH; PMID 26398439]